Protein biosynthesis > ribosome biogenesis > large ribosomal subunit (LSU) > LSU processome > pre-60S ribosomal subunit nuclear assembly > ARPF2-ARRS1 assembly complex
Arabidopsis thaliana, MapMan bin assignment (PLAZA 5.0)

Identifier: 17.1.2.2.1.11
Parent bin: Protein biosynthesis > ribosome biogenesis > large ribosomal subunit (LSU) > LSU processome > pre-60S ribosomal subunit nuclear assembly
Child terms with annotated genes: Protein biosynthesis > ribosome biogenesis > large ribosomal subunit (LSU) > LSU processome > pre-60S ribosomal subunit nuclear assembly > ARPF2-ARRS1 assembly complex > component ARPF2 (1); Protein biosynthesis > ribosome biogenesis > large ribosomal subunit (LSU) > LSU processome > pre-60S ribosomal subunit nuclear assembly > ARPF2-ARRS1 assembly complex > component ARRS1 (1)

Protein biosynthesis > ribosome biogenesis > large ribosomal subunit (LSU) > LSU processome > pre-60S ribosomal subunit nuclear assembly > ARPF2-ARRS1 assembly complex > component ARPF2 (1):
AT3G23620

Protein biosynthesis > ribosome biogenesis > large ribosomal subunit (LSU) > LSU processome > pre-60S ribosomal subunit nuclear assembly > ARPF2-ARRS1 assembly complex > component ARRS1 (1):
AT2G37990
